# Cornified envelope formation - Streptomyces endophytica
KEGG pathway seng04382
Organism: Streptomyces endophytica (Prokaryotes > Bacteria > Actinomycetota > Streptomyces)
Genes are placed on KEGG's reference pathway by orthology. The organism may not use every step.
Class: Organismal Systems > Development and regeneration

## Genes
  OJ254_27080: glucosylceramidase [K01201; EC 3.2.1.45]
  hutH (OJ254_04555): histidine ammonia-lyase [K01745; EC 4.3.1.3]
